Carbohydrate-active enzymes of one genome, by CAZy family (locus or protein name [GenBank protein]).
Glycoside Hydrolases (GH) in 25 proteins; GlycosylTransferases (GT) in 37 proteins; Polysaccharide Lyases (PL) in 3 proteins; Carbohydrate Esterases (CE) in 9 proteins; Carbohydrate-Binding Modules (CBM) in 15 proteins

GH1 (2): CUC15_18480 [AXI10809.1]; CUC15_15640 [AXI10276.1]
GH2 (1): CUC15_16905 [AXI10510.1]
GH3 (5): CUC15_14455 [AXI10056.1]; CUC15_02525 [AXI07921.1]; CUC15_19545 [AXI10984.1]; CUC15_08170 [AXI08891.1]; CUC15_03650 [AXI08114.1]
GH4 (3): CUC15_17185 [AXI10562.1]; CUC15_15645 [AXI10277.1]; CUC15_16955 [AXI11212.1]
GH13 (3): CUC15_14500 [AXI10064.1]; CUC15_07430 [AXI08755.1]; CUC15_02990 (TreC) [AXI08008.1]
GH18+CE4+GT2 (1): CUC15_07135 [AXI08700.1]
GH23 (2): CUC15_18000 [AXI10718.1]; CUC15_12245 [AXI09647.1]
GH32 (1): CUC15_06440 [AXI08576.1]
GH79 (1): CUC15_05820 [AXI08463.1]
GH171 (1): CUC15_14460 [AXI10057.1]
GT2 (5): CUC15_18290 [AXI10774.1]; CUC15_18335 [AXI10783.1]; CUC15_02005 [AXI07829.1]; CUC15_18275 (fragment) [AXI10772.1]; CUC15_18270 [AXI10771.1]
GT4 (13): CUC15_10535 (BshA) [AXI09330.1]; CUC15_18340 [AXI10784.1]; CUC15_02450 [AXI07907.1]; CUC15_16660 [AXI10465.1]; CUC15_07940 [AXI08848.1]; CUC15_10375 [AXI09302.1]; CUC15_18295 [AXI10775.1]; CUC15_18285 [AXI10773.1]; CUC15_18300 [AXI10776.1]; CUC15_18345 [AXI10785.1]; CUC15_17320 [AXI10587.1]; CUC15_18280 [AXI11222.1]; CUC15_17325 [AXI10588.1]
GT4+GT4 (2): CUC15_17295 [AXI10582.1]; CUC15_17330 [AXI10589.1]
GT5 (1): CUC15_01820 [AXI07793.1]
GT26 (1): CUC15_17240 [AXI10571.1]
GT28 (3): CUC15_14555 [AXI10075.1]; CUC15_06940 [AXI08662.1]; CUC15_08030 [AXI08865.1]
GT35 (1): CUC15_01825 [AXI07794.1]
GT51 (4): CUC15_12645 [AXI09721.1]; CUC15_17705 [AXI10663.1]; CUC15_10495 [AXI09324.1]; CUC15_07320 [AXI08735.1]
GT119 (5): CUC15_03320 [AXI08054.1]; CUC15_08735 [AXI08998.1]; CUC15_08560 (FtsW) [AXI08964.1]; CUC15_09895 [AXI09221.1]; CUC15_05835 [AXI08466.1]
GT122 (1): CUC15_18330 [AXI10782.1]
PL44 (1): CUC15_19540 [AXI10983.1]
PLnc (2): CUC15_16665 [AXI10466.1]; CUC15_17285 (fragment) [AXI10580.1]
CE4 (6): CUC15_04480 [AXI08261.1]; CUC15_05380 (PdaA) [AXI08395.1]; CUC15_03410 [AXI08069.1]; CUC15_01010 (PdaB) [AXI07662.1]; CUC15_13755 [AXI09928.1]; CUC15_09395 [AXI09126.1]
CE7 (1): CUC15_17105 [AXI10549.1]
CE9 (1): CUC15_17055 (NagA) [AXI10539.1]
CBM34+GH13 (1): CUC15_14550 [AXI10074.1]
CBM41+GH13+CBM41+CBM41+CBM48+GH13 (1): CUC15_19290 [AXI10942.1]
CBM48+GH13 (2): CUC15_01805 [AXI07791.1]; CUC15_01800 (PulA) [AXI11069.1]
CBM50 (5): CUC15_18625 [AXI10836.1]; CUC15_18730 [AXI10837.1]; CUC15_19790 [AXI11027.1]; CUC15_01380 [AXI11064.1]; CUC15_11990 (SpoviD) [AXI09599.1]
CBM50+CBM50 (2): CUC15_17950 [AXI10710.1]; CUC15_08180 [AXI08893.1]
CBM50+CBM50+CBM50 (2): CUC15_16415 [AXI10418.1]; CUC15_16715 [AXI11208.1]
CBM50+CBM50+GH18 (1): CUC15_00130 [AXI07511.1]

This is Oceanobacillus zhaokaii 160.